# Integrated stress response (ISR) signaling pathway - Pyrenophora teres
KEGG pathway pte04156
Organism: Pyrenophora teres (Eukaryotes > Fungi > Ascomycetes > Dothideomycetes)
The steps and any description are KEGG's general ones. This genome's genes are matched to them by orthology.
Class: Cellular Processes > Cell growth and death

Genes
* PTT_14959: translation initiation factor 2 subunit 1 [K03237]
* PTT_10745: translation initiation factor 2 subunit 2 [K03238]
* PTT_07450: translation initiation factor eIF-2B subunit alpha [K03239]
* PTT_13286: translation initiation factor eIF-2B subunit epsilon [K03240]
* PTT_10149: translation initiation factor eIF-2B subunit gamma [K03241]
* PTT_00386: translation initiation factor 2 subunit 3 [K03242]
* PTT_07674: translation initiation factor eIF-2B subunit delta [K03680]
* PTT_18328: translation initiation factor eIF-2B subunit beta [K03754]
* PTT_18412: hypothetical protein [K04043]
* PTT_07333: hypothetical protein [K04077; EC 5.6.1.7]
* PTT_11723: hypothetical protein [K04079]
* PTT_11709: hypothetical protein [K06269; EC 3.1.3.16]
* PTT_15833: hypothetical protein [K06269; EC 3.1.3.16]
* PTT_08717: hypothetical protein [K07203; EC 2.7.11.1]
* PTT_09949: hypothetical protein [K07204]
* PTT_10764: hypothetical protein [K08266]
* PTT_13883: hypothetical protein [K08341]
* PTT_07258: hypothetical protein [K08675; EC 3.4.21.53]
* PTT_13087: hypothetical protein [K09490; EC 5.6.1.10]
* PTT_10041: telomere length regulation protein [K11137]
* PTT_16030: hypothetical protein [K16196; EC 2.7.11.1]
* PTT_19756: TELO2-interacting protein 1 [K20403]
* PTT_11706: coiled-coil-helix-coiled-coil-helix domain-containing protein 2 [K22758]
